Pathway: Selenocompound metabolism - Pseudomonas hefeiensis
KEGG pathway phef00450
Organism: Pseudomonas hefeiensis (Prokaryotes > Bacteria > other Gammaproteobacteria > Pseudomonas)
Genes are placed on KEGG's reference pathway by orthology. The organism may not use every step.
Class: Metabolism > Metabolism of other amino acids

Reactions:
- Hydrogen selenide => Selenophosphoric acid. ATP + Hydrogen selenide + H2O <=> AMP + Selenophosphoric acid + Orthophosphate (R03595, EC 2.7.9.3). Catalysed by selenide, water dikinase: selD (PSH57_09955).
- L-Seryl-tRNA(Sec) + Selenophosphoric acid => L-Selenocysteinyl-tRNA(Sec). L-Seryl-tRNA(Sec) + Selenophosphoric acid <=> L-Selenocysteinyl-tRNA(Sec) + Orthophosphate (R08219, EC 2.9.1.1). Catalysed by L-seryl-tRNA(Ser) seleniumtransferase: selA (PSH57_19030).
- Selenate => Adenylyl selenate. ATP + Selenate <=> Diphosphate + Adenylyl selenate (R04929, EC 2.7.7.4). Catalysed by bifunctional enzyme CysN/CysC: cysN (PSH57_04545); sulfate adenylyltransferase subunit 2: cysD (PSH57_04540).
- L-Selenocystathionine => Selenohomocysteine. L-Selenocystathionine + H2O <=> Selenohomocysteine + Ammonia + Pyruvate (R04941, EC 4.4.1.13). Catalysed by cysteine-S-conjugate beta-lyase: PSH57_14525.
- Selenohomocysteine => L-Selenomethionine. Selenohomocysteine + 5-Methyltetrahydropteroyltri-L-glutamate <=> L-Selenomethionine + Tetrahydropteroyltri-L-glutamate (R09365, EC 2.1.1.13, 2.1.1.14). Catalysed by 5-methyltetrahydrofolate--homocysteine methyltransferase: metH (PSH57_10310); 5-methyltetrahydropteroyltriglutamate--homocysteine methyltransferase: metE (PSH57_05615).
- L-Selenomethionine => Selenomethionyl-tRNA(Met). ATP + L-Selenomethionine + tRNA(Met) <=> AMP + Diphosphate + Selenomethionyl-tRNA(Met) (R04773, EC 6.1.1.10). Catalysed by methionyl-tRNA synthetase: metG (PSH57_06290).
- Selenite => Hydrogen selenide. Hydrogen selenide + 3 NADP+ + 3 H2O <=> Selenite + 3 NADPH + 5 H+ (R03596, EC 1.8.1.9). Catalysed by thioredoxin reductase (NADPH): trxB (PSH57_17610).
- Methylselenic acid => Methaneselenol. 2 NADPH + 2 H+ + Methylselenic acid <=> 2 NADP+ + 2 H2O + Methaneselenol (R09372, EC 1.8.1.9). Catalysed by thioredoxin reductase (NADPH): trxB.
